Pathway: Selenocompound metabolism - Kingella potus
KEGG pathway kpot00450
Organism: Kingella potus (Prokaryotes > Bacteria > Betaproteobacteria > Kingella)
Genes are placed on KEGG's reference pathway by orthology. The organism may not use every step.
Class: Metabolism > Metabolism of other amino acids

Reactions
- Selenate => Adenylyl selenate. ATP + Selenate <=> Diphosphate + Adenylyl selenate (R04929, EC 2.7.7.4). Catalysed by sulfate adenylyltransferase subunit 2: cysD (LVJ84_08755).
- L-Selenocysteine => L-Selenocystathionine. O-Phosphorylhomoserine + L-Selenocysteine <=> L-Selenocystathionine + Orthophosphate (R04944, EC 2.5.1.48). Catalysed by cystathionine gamma-synthase: LVJ84_03350.
- Selenohomocysteine => L-Selenomethionine. Selenohomocysteine + 5-Methyltetrahydropteroyltri-L-glutamate <=> L-Selenomethionine + Tetrahydropteroyltri-L-glutamate (R09365, EC 2.1.1.14). Catalysed by 5-methyltetrahydropteroyltriglutamate--homocysteine methyltransferase: metE (LVJ84_13740).
- L-Selenocysteine => L-Selenocystathionine. O-Succinyl-L-homoserine + L-Selenocysteine <=> L-Selenocystathionine + Succinate (R04946, EC 2.5.1.48). Catalysed by cystathionine gamma-synthase: LVJ84_03350.
